L-histidine biosynthesis in Kribbella voronezhensis

Class: Amino-acid biosynthesis. Proteins placed by automatic annotation (unreviewed entries).

Sub-pathway: L-histidine from 5-phospho-alpha-D-ribose 1-diphosphate
Step 1 of 9: ATP phosphoribosyltransferase (EC 2.4.2.17). Genes: hisG (EV138_5516, A0A4V3FKX6)
  1-(5-phospho-beta-D-ribosyl)-ATP + diphosphate = 5-phospho-alpha-D-ribose 1-diphosphate + ATP [RHEA:18473]
Step 2 of 9: phosphoribosyl-ATP diphosphatase (EC 3.6.1.31). Genes: hisE (EV138_5515, A0A4R7THT3)
  1-(5-phospho-beta-D-ribosyl)-ATP + H2O = 1-(5-phospho-beta-D-ribosyl)-5'-AMP + diphosphate + H(+) [RHEA:22828]
Step 3 of 9: phosphoribosyl-AMP cyclohydrolase (EC 3.5.4.19); phosphoribosyl-ATP diphosphatase (EC 3.6.1.31). Genes: hisI (EV138_0289, A0A4V3FJL5)
  1-(5-phospho-beta-D-ribosyl)-5'-AMP + H2O = 1-(5-phospho-beta-D-ribosyl)-5-[(5-phospho-beta-D-ribosylamino)methylideneamino]imidazole-4-carboxamide [RHEA:20049]
  1-(5-phospho-beta-D-ribosyl)-ATP + H2O = 1-(5-phospho-beta-D-ribosyl)-5'-AMP + diphosphate + H(+) [RHEA:22828]
Step 4 of 9: 1-(5-phosphoribosyl)-5-[(5-phosphoribosylamino)methylideneamino]imidazole-4-carboxamide isomerase (EC 5.3.1.16). Genes: hisA (EV138_0319, A0A4V3FJL1)
  1-(5-phospho-beta-D-ribosyl)-5-[(5-phospho-beta-D-ribosylamino)methylideneamino]imidazole-4-carboxamide = 5-[(5-phospho-1-deoxy-D-ribulos-1-ylimino)methylamino]-1-(5-phospho-beta-D-ribosyl)imidazole-4-carboxamide [RHEA:15469]
Step 5 of 9: imidazole glycerol-phosphate synthase (EC 4.3.2.10). Genes: hisF (EV138_0312, A0A4R7T6B5)
  5-[(5-phospho-1-deoxy-D-ribulos-1-ylimino)methylamino]-1-(5-phospho-beta-D-ribosyl)imidazole-4-carboxamide + L-glutamine = D-erythro-1-(imidazol-4-yl)glycerol 3-phosphate + 5-amino-1-(5-phospho-beta-D-ribosyl)imidazole-4-carboxamide + L-glutamate + H(+) [RHEA:24793]
Step 5 of 9: imidazole glycerol-phosphate synthase (EC 4.3.2.10); glutaminase (EC 3.5.1.2). Genes: hisH (EV138_0441, A0A4R7T501)
  5-[(5-phospho-1-deoxy-D-ribulos-1-ylimino)methylamino]-1-(5-phospho-beta-D-ribosyl)imidazole-4-carboxamide + L-glutamine = D-erythro-1-(imidazol-4-yl)glycerol 3-phosphate + 5-amino-1-(5-phospho-beta-D-ribosyl)imidazole-4-carboxamide + L-glutamate + H(+) [RHEA:24793]
  L-glutamine + H2O = L-glutamate + NH4(+) [RHEA:15889]
Step 6 of 9: imidazoleglycerol-phosphate dehydratase (EC 4.2.1.19). Genes: hisB (EV138_0442, A0A4R7T5I7)
  D-erythro-1-(imidazol-4-yl)glycerol 3-phosphate = 3-(imidazol-4-yl)-2-oxopropyl phosphate + H2O [RHEA:11040]
Step 7 of 9: histidinol-phosphate transaminase (EC 2.6.1.9). Genes: hisC (EV138_0443, A0A4R7T6N2)
  L-histidinol phosphate + 2-oxoglutarate = 3-(imidazol-4-yl)-2-oxopropyl phosphate + L-glutamate [RHEA:23744]
Step 8 of 9: histidinol-phosphatase (EC 3.1.3.15). Genes: EV138_6039 (A0A4R7SX63), EV138_5403 (A0A4R7THM0)
  L-histidinol phosphate + H2O = L-histidinol + phosphate [RHEA:14465]
Step 9 of 9: histidinol dehydrogenase (EC 1.1.1.23). Genes: hisD (EV138_0444, A0A4R7T753)
  L-histidinol + 2 NAD(+) + H2O = L-histidine + 2 NADH + 3 H(+) [RHEA:20641]

Not placed at a step:
Other members. Genes: EV138_0833 (A0A4R7T626)
